Organism: Digitaria exilis
Source: MapMan bin assignment (PLAZA 5.0)

Genes assigned to this bin (19):
Dexi1A01G0015970, Dexi1B01G0014840, Dexi2A01G0019430, Dexi2B01G0018220, Dexi3A01G0003220, Dexi3B01G0003260, Dexi3B01G0031870, Dexi4A01G0017220, Dexi4B01G0016950, Dexi6A01G0016610, Dexi6A01G0016620, Dexi6B01G0014440, Dexi6B01G0014500, Dexi7A01G0005880, Dexi7B01G0006790, Dexi8A01G0003200, Dexi8A01G0005730, Dexi8B01G0002860, Dexi8B01G0004910

MapMan bin: Photosynthesis > carbon dioxide-bicarbonate interconversion > alpha-type carbonic anhydrase
Identifier: 1.5.1
Parent bin: Photosynthesis > carbon dioxide-bicarbonate interconversion
